Organism: Alkaliflexus Ai-910, genome GCF_023674465.1 (Bacteroidota); 9 of 12 orthologous groups of one pathway present.

- ArgB, N-acetylglutamate kinase (COG0548; EC 2.7.2.8): M9189_RS02040 (WP_250724259.1, 257 aa)
- ArgC, N-acetyl-gamma-glutamylphosphate reductase (COG0002; EC 1.2.1.38): M9189_RS02005 (WP_250724251.1, 321 aa)
- ArgD, Acetylornithine aminotransferase (COG4992; EC 2.6.1.11;EC 2.6.1.17): M9189_RS02010 (WP_250724253.1, 378 aa)
- ArgE, Acetylornithine deacetylase (COG0624; EC 3.5.1.16): M9189_RS02045 (WP_250724260.1, 358 aa), M9189_RS11095 (WP_250723257.1, 452 aa)
- CarA, Carbamoylphosphate synthase small subunit (COG0505; EC 6.3.5.5): M9189_RS02060 (WP_250724264.1, 360 aa)
- CarB, Carbamoylphosphate synthase large subunit (COG0458; EC 6.3.5.5): M9189_RS00025 (WP_250723831.1, 1068 aa), M9189_RS01975 (WP_250724246.1, 1000 aa), M9189_RS01985 (WP_250724247.1, 104 aa)
- ArgF, Ornithine carbamoyltransferase (COG0078; EC 2.1.3.3): M9189_RS02035 (WP_250724258.1, 316 aa), M9189_RS05825 (WP_250725353.1, 332 aa)
- ArgG, Argininosuccinate synthase (COG0137; EC 6.3.4.5): M9189_RS02000 (WP_250724250.1, 402 aa)
- ArgH, Argininosuccinate lyase (COG0165; EC 4.3.2.1): M9189_RS02050 (WP_250724261.1, 444 aa)
Not found in this genome: ArgA (COG1246), ArgJ (COG1364), ArgD (COG0160)

Pathway or system: Arginine biosynthesis.
